Srfbp1
Organism: Rattus norvegicus (translated from human by orthology)
Evidence: text mining, prediction, high-throughput screens or automatic expansion of pathway diagrams; not curated as such by hand
Identifier: Q66H19
Protein name: Serum response factor-binding protein 1

Text-mined or predicted regulation:
Transcription factors without a cited paper, each regulates transcription of Srfbp1: A0A8I5ZMQ8, A6IHU9, Esr1, Ets1, Fos, Foxa1, Gata2, Mitf [PAZAR, DoRothEA confidence D]; Foxj2 [ReMap, DoRothEA confidence D]; Tp53 [ARACNe-GTEx, PAZAR, DoRothEA confidence D]